Regulon: LOC104222177 targets (part 1 of 2)
Species: Nicotiana sylvestris
Database: PlantRegMap

Genes with the motif in their promoter (2535):
LOC104213970, LOC104211045, LOC104237777, LOC104232707, LOC104238942, LOC104218881, LOC104244963, LOC104245647, LOC104214175, LOC104227843, LOC104224949, LOC104244779, LOC104221873, LOC104214262, LOC104239733, LOC104226629, LOC104212956, LOC104228652, LOC104218394, LOC104217910, LOC104239970, LOC104224852, LOC104234634, LOC104236179, LOC104241427,
LOC104237230, LOC104218823, LOC104218207, TRNAT-AGU, LOC104226047, LOC104225263, LOC104247992, LOC104212794, LOC104216506, LOC104240995, LOC104244568, LOC104213297, LOC104238541, LOC104211805, LOC104235472, LOC104224975, LOC104235797, LOC104222412, LOC104233306, LOC104217701, LOC104231372, LOC104216346, LOC104241185, LOC104232953, LOC104219883,
LOC104222536, LOC104235223, LOC104214884, LOC104218603, LOC104219234, LOC104213832, LOC104229240, LOC104245861, LOC104232362, LOC104217889, LOC104236673, LOC104219299, LOC104215102, LOC104238420, LOC104225836, LOC104249168, LOC104211727, LOC104244065, LOC104223579, LOC104234410, LOC104248657, LOC104226058, LOC104246284, LOC104243197, LOC104241980,
LOC104236298, LOC104237553, LOC104222107, LOC104228452, LOC104229670, LOC104247899, LOC104229003, LOC104246977, LOC104219899, LOC104217331, LOC104211607, LOC104233009, LOC104248582, LOC104220784, NisyCp106, LOC104225617, LOC104223727, LOC104234023, LOC104232467, LOC104228177, LOC104248179, LOC104233735, LOC104239331, LOC104215323, LOC104215877,
LOC104239680, LOC104233732, LOC104230362, LOC104233625, LOC104236547, LOC104235598, LOC104238989, LOC104214593, LOC104214063, LOC104248475, LOC104227041, LOC104217593, LOC104217833, LOC104231840, NisyCp085, LOC104248758, LOC104248098, LOC104222004, LOC104231114, LOC104231898, LOC104229618, LOC104214937, LOC104239606, LOC104212224, LOC104223440,
LOC104225292, LOC104224204, LOC104226211, LOC104221941, LOC104231046, LOC104220969, LOC104230503, LOC104235911, LOC104229057, LOC104237042, LOC104236528, LOC104247130, LOC104217136, LOC104218236, LOC104233074, LOC104249407, LOC104210472, LOC104221428, LOC104216516, LOC104244216, LOC104233976, LOC104244728, LOC104236102, LOC104215736, LOC104223061,
LOC104231932, LOC104226554, LOC104218707, LOC104220848, LOC104212216, LOC104234752, LOC104248292, LOC104242381, LOC104238039, LOC104212518, LOC104213738, LOC104213469, LOC104238901, LOC104238598, LOC104245344, LOC104234391, LOC104240573, LOC104240106, LOC104243787, LOC104242801, LOC104244482, LOC104223090, LOC104227249, LOC104210989, LOC104240129,
LOC104225544, LOC104212523, LOC104245984, LOC104213605, LOC104238340, LOC104223148, LOC104212967, LOC104218437, LOC104245914, LOC104223212, LOC104222691, LOC104243934, LOC104223175, LOC104245877, LOC104215752, LOC104212648, LOC104215265, LOC104225898, LOC104214691, TRNAL-CAA, LOC104237145, LOC104214480, LOC104232118, LOC104232142, LOC104217416,
LOC104212181, LOC104221989, LOC104241530, LOC104231495, LOC104216381, LOC104249717, LOC104246093, LOC104238317, LOC104216457, LOC104248212, LOC104215071, LOC104217547, LOC104227105, LOC104212138, LOC104225855, LOC104236258, LOC104241638, LOC104245337, LOC104221890, LOC104211084, LOC104243706, LOC104233349, LOC104246137, LOC104247569, LOC104210013,
LOC104239348, LOC104229944, LOC104225069, LOC104236716, LOC104245176, LOC104228611, LOC104224620, LOC104221783, LOC104239777, LOC104240698, LOC104239552, LOC104232927, LOC104238321, LOC104225612, LOC104242638, LOC104248139, LOC104227670, LOC104239461, LOC104230765, LOC104242548, LOC104218751, LOC104247976, LOC104245569, LOC104234770, LOC104225252,
LOC104240309, LOC104236962, LOC104246976, LOC104230707, LOC104250044, LOC104238465, LOC104244895, LOC104225265, LOC104217364, LOC104248502, LOC104238472, LOC104237033, LOC104228438, LOC104212862, LOC104215553, LOC104219821, LOC104221838, LOC104240677, LOC104236974, LOC104216465, LOC104222841, LOC104214523, LOC104217858, LOC104213093, LOC104234038,
LOC104244538, LOC104215046, LOC104235416, LOC104247849, LOC104219498, LOC104250090, LOC104220727, LOC104249070, LOC104210575, LOC104238332, LOC104232760, LOC104219927, LOC104233218, LOC104244269, LOC104216342, LOC104249050, LOC104214344, LOC104229113, LOC104219123, LOC104224251, LOC104240704, LOC104228354, LOC104237423, LOC104213050, LOC104225461,
LOC104210748, LOC104211587, LOC104229125, LOC104236580, LOC104219044, LOC104248674, LOC104229923, LOC104231708, LOC104218835, LOC104246801, LOC104237086, LOC104245696, LOC104236730, LOC104215718, LOC104240141, LOC104218238, LOC104223691, LOC104227028, LOC104216171, LOC104212579, LOC104218543, LOC104226935, LOC104240501, LOC104219309, LOC104240787,
LOC104247372, LOC104215362, LOC104236173, LOC104210582, LOC104243412, LOC104248506, LOC104221018, LOC104225831, LOC104241346, LOC104249743, LOC104235247, LOC104239081, LOC104246064, LOC104218686, LOC104249912, LOC104247082, LOC104242187, LOC104211949, LOC104245701, LOC104210152, LOC104229677, LOC104210885, LOC104234402, LOC104212704, LOC104226246,
LOC104222460, LOC104248381, LOC104224550, LOC104216708, LOC104237016, LOC104245644, LOC104229749, LOC104222112, LOC104239446, LOC104235293, LOC104228913, LOC104223073, LOC104241582, LOC104236591, LOC104230275, LOC104220508, LOC104213041, LOC104219222, LOC104220999, LOC104237166, LOC104217793, LOC104223705, LOC104232141, LOC104211277, LOC104212469,
LOC104218214, LOC104213959, LOC104227522, LOC104236803, LOC104220100, LOC104248795, LOC104249883, LOC104237721, LOC104232782, LOC104236785, LOC104237487, LOC104240664, LOC104220670, LOC104229556, LOC104214742, LOC104244365, LOC104220160, LOC104228379, LOC104226060, LOC104248281, LOC104213603, TRNAK-UUU, LOC104235288, LOC104220527, LOC104214164,
LOC104229529, LOC104216764, LOC104250126, LOC104224653, LOC104235225, LOC104235296, LOC104232950, LOC104239556, LOC104235174, LOC104213789, LOC104239814, LOC104237090, rrn16, LOC104220585, LOC104210218, LOC104247289, LOC104247073, LOC104240028, LOC104221489, LOC104233825, LOC104226180, LOC104236032, LOC104225579, LOC104233242, LOC104215218,
LOC104227261, LOC104227601, LOC104222190, LOC104247321, LOC104239524, LOC104222135, LOC104239214, LOC104242734, LOC104249624, LOC104248525, LOC104211532, LOC104233575, LOC104240489, LOC104228670, LOC104231273, LOC104226012, LOC104227358, LOC104247633, LOC104241217, LOC104234476, LOC104223186, LOC104231629, LOC104211347, LOC104241583, LOC104213238,
LOC104212892, LOC104242067, LOC104221114, LOC104210783, LOC104250066, LOC104239330, LOC104232758, LOC104219896, LOC104237912, LOC104213598, LOC104221889, LOC104236454, LOC104213260, LOC104250081, LOC104210836, LOC104244394, LOC104226850, LOC104224983, LOC104220632, LOC104247714, LOC104214461, LOC104236530, LOC104213823, LOC104233405, LOC104210880,
LOC104238782, LOC104231534, LOC104228687, LOC104241860, LOC104220017, LOC104230430, LOC104239305, LOC104229606, LOC104227349, LOC104231079, LOC104241274, LOC104221061, LOC104238822, LOC104216211, LOC104226092, LOC104213957, LOC104239166, LOC104221384, LOC104239647, LOC104235886, LOC104218885, LOC104227308, LOC104246594, LOC104229006, LOC104227785,
LOC104219715, LOC104214153, LOC104213026, LOC104242077, LOC104243257, LOC104249356, LOC104218397, LOC104218408, LOC104221176, LOC104221044, LOC104212196, LOC104214366, LOC104214424, LOC104247894, LOC104214559, LOC104247581, LOC104234103, LOC104215630, LOC104233138, LOC104242805, LOC104238696, LOC104234114, LOC104241749, LOC104235714, LOC104220285,
LOC104230771, LOC104235829, LOC104218455, LOC104215649, TRNAA-UGC, LOC104242068, LOC104219502, LOC104237359, LOC104240680, LOC104211371, LOC104224774, LOC104211388, LOC104229838, TRNAY-GUA, LOC104240426, LOC104238327, LOC104221442, LOC104211490, LOC104218713, LOC104228021, LOC104210191, LOC104234468, LOC104240131, LOC104227119, LOC104228189,
LOC104245541, LOC104232896, LOC104243792, LOC104247816, LOC104234951, LOC104226330, LOC104212358, LOC104236267, LOC104225523, LOC104227998, LOC104219977, LOC104245652, LOC104226099, LOC104238219, LOC104222901, LOC104238808, LOC104212565, LOC104223959, LOC104214707, LOC104213309, LOC104215450, LOC104247353, LOC104218489, LOC104235227, LOC104213950,
LOC104222313, LOC104211716, LOC104240471, LOC104240502, LOC104212736, LOC104232190, LOC104212043, LOC104235860, LOC104211960, LOC104230377, LOC104210339, LOC104221757, LOC104246677, LOC104218986, LOC104211566, LOC104220330, LOC104219590, LOC104216205, LOC104234942, LOC104226191, LOC104243736, LOC104220760, LOC104247661, LOC104228612, LOC104239795,
LOC104233080, LOC104236854, LOC104218364, LOC104225720, LOC104237837, LOC104226520, LOC104246731, LOC104232074, LOC104213220, LOC104225450, LOC104234807, LOC104211536, LOC104214598, LOC104232524, LOC104234092, LOC104236397, LOC104224148, LOC104243400, LOC104247727, LOC104234606, LOC104244315, LOC104225899, LOC104213587, LOC104214689, LOC104212125,
LOC104218761, LOC104246358, LOC104243275, LOC104228934, LOC104231961, LOC104213326, LOC104249779, LOC104221661, LOC104232377, TRNAS-GCU, LOC104243423, LOC104230119, LOC104211968, LOC104220521, LOC104237929, LOC104231689, LOC104228965, LOC104238884, LOC104231144, LOC104225208, LOC104240859, LOC104216806, LOC104231297, LOC104214199, LOC104245561,
LOC104230697, LOC104227095, LOC104243262, LOC104247111, LOC104234898, LOC104222282, LOC104230910, LOC104249648, LOC104218045, LOC104235273, LOC104214216, LOC104223887, LOC104219099, LOC104218547, LOC104246423, LOC104236424, LOC104210622, LOC104220352, LOC104230672, LOC104240438, LOC104220712, LOC104234867, LOC104211862, LOC104230036, LOC104216998,
LOC104247145, LOC104233141, LOC104223200, LOC104216433, LOC104234723, LOC104213118, LOC104212135, LOC104240950, LOC104244642, LOC104215326, LOC104220400, LOC104221439, LOC104218421, LOC104228997, LOC104224333, LOC104216955, LOC104228635, LOC104245060, LOC104249619, LOC104216930, LOC104244645, LOC104220938, LOC104246991, LOC104233763, LOC104243214,
LOC104236328, LOC104243689, LOC104246086, LOC104219329, LOC104238010, LOC104228211, LOC104235033, LOC104233944, LOC104213163, LOC104232334, LOC104213402, LOC104212847, LOC104210460, LOC104224579, LOC104229107, LOC104215144, LOC104238531, LOC104243405, LOC104230083, LOC104242882, LOC104249201, LOC104213519, LOC104220041, LOC104244813, LOC104214491,
LOC104225783, LOC104222142, LOC104224326, LOC104238565, LOC104246150, LOC104227940, LOC104249854, LOC104220012, LOC104221577, LOC104226671, LOC104246935, LOC104213278, LOC104243207, LOC104219314, LOC104211582, LOC104244706, LOC104211967, LOC104218509, LOC104223823, LOC104239142, LOC104228074, LOC104244648, LOC104249918, LOC104229425, LOC104212179,
LOC104227338, LOC104233179, LOC104215795, LOC104225143, LOC104215075, LOC104212292, LOC104238041, LOC104246255, LOC104233736, LOC104236379, LOC104222767, LOC104236907, LOC104211954, LOC104248133, LOC104246514, LOC104242345, LOC104249108, LOC104225502, LOC104241590, LOC104245472, LOC104212493, LOC104240146, LOC104245343, LOC104231338, LOC104224541,
LOC104248423, LOC104248372, LOC104234009, LOC104224585, LOC104235956, LOC104224196, LOC104234857, LOC104228036, LOC104217582, LOC104240168, LOC104236759, LOC104227444, LOC104232337, LOC104225309, LOC104227312, LOC104223176, LOC104232240, LOC104231382, LOC104232752, LOC104211751, LOC104234526, LOC104219022, LOC104242434, LOC104237137, LOC104241841,
LOC104245491, LOC104225499, TRNAA-AGC, LOC104247738, LOC104248750, LOC104242351, LOC104211740, LOC104242490, LOC104230300, LOC104222015, LOC104232122, LOC104249897, LOC104247416, LOC104236422, LOC104214341, LOC104215515, LOC104245442, LOC104245265, LOC104244476, LOC104245635, LOC104224410, LOC104210631, LOC104215485, LOC104220209, LOC104213586,
LOC104234176, LOC104238728, LOC104245295, LOC104245675, LOC104249834, LOC104220251, LOC104215529, LOC104237633, LOC104244184, LOC104234376, LOC104234931, LOC104224885, LOC104229509, LOC104216235, LOC104236894, LOC104210843, LOC104227109, LOC104220181, LOC104231374, LOC104224943, LOC104247123, LOC104224253, LOC104216127, LOC104227848, LOC104213095,
LOC104217193, LOC104219161, LOC104221594, LOC104227278, LOC104246948, LOC104248983, LOC104233741, LOC104245357, LOC104248977, LOC104237655, LOC104247398, LOC104224489, LOC104214506, LOC104243701, LOC104218962, LOC104212320, LOC104212861, LOC104239807, LOC104249101, LOC104237235, LOC104210607, LOC104217041, LOC104236321, LOC104244415, LOC104235715,
LOC104212828, LOC104239596, LOC104218544, LOC104245506, LOC104221974, LOC104221200, LOC104239690, LOC104222710, LOC104227859, LOC104216778, LOC104229109, LOC104228221, LOC104243321, LOC104221006, LOC104241387, LOC104242790, LOC104217104, LOC104232473, LOC104233401, LOC104214706, LOC104217322, LOC104226742, LOC104230479, LOC104245796, LOC104244118,
LOC104218521, LOC104215170, LOC104245370, LOC104214836, LOC104246956, LOC104217108, LOC104249353, LOC104211315, LOC104237353, LOC104223336, LOC104237666, LOC104218956, LOC104241256, LOC104248019, LOC104250037, LOC104214214, LOC104236675, LOC104233513, LOC104238500, LOC104221055, LOC104244817, LOC104218239, LOC104221492, LOC104232083, LOC104246530,
LOC104214878, LOC104234766, LOC104239837, LOC104242321, LOC104237054, LOC104233591, TRNAD-GUC, LOC104235486, LOC104213279, LOC104233131, LOC104216458, LOC104245691, LOC104233560, LOC104233089, LOC104246022, LOC104231422, LOC104240803, LOC104237122, LOC104243300, LOC104213635, LOC104236144, LOC104217557, LOC104248693, LOC104221748, LOC104249321,
LOC104244267, LOC104230803, LOC104223776, LOC104222047, LOC104210630, LOC104238976, LOC104222907, LOC104250099, LOC104239418, LOC104223549, LOC104215798, LOC104244147, LOC104215220, LOC104213043, LOC104234238, LOC104247852, TRNAE-UUC, LOC104245492, LOC104221043, LOC104249444, LOC104217258, LOC104234087, LOC104243774, LOC104226420, LOC104232245,
LOC104220805, LOC104234283, LOC104230789, LOC104233788, LOC104247974, LOC104216720, LOC104241484, LOC104226940, LOC104241803, LOC104249277, LOC104219598, LOC104221776, TRNAR-CCU, LOC104234255, LOC104213426, LOC104215393, LOC104215062, LOC104217122, LOC104223935, LOC104228267, LOC104213174, LOC104214373, LOC104216115, LOC104238054, LOC104218532,
LOC104221953, LOC104240848, LOC104235068, LOC104242631, LOC104247794, LOC104210032, LOC104210508, LOC104216331, LOC104249959, LOC104236829, LOC104236238, LOC104239598, LOC104217077, LOC104222119, LOC104215555, LOC104241307, LOC104219672, LOC104212788, LOC104213788, LOC104230308, LOC104245970, LOC104216650, LOC104234439, LOC104238354, LOC104222096,
LOC104225929, LOC104235804, LOC104250112, rpoC2, TRNAI-AAU, LOC104238652, LOC104249153, LOC104227196, LOC104236225, LOC104222657, LOC104227909, LOC104226708, LOC104234973, LOC104247463, LOC104212080, LOC104227270, LOC104245771, LOC104214993, LOC104216024, LOC104231695, LOC104249344, LOC104234395, LOC104244611, LOC104211575, LOC104239120,
LOC104238466, LOC104227609, LOC104247744, LOC104229888, LOC104229703, LOC104228544, LOC104213136, LOC104234959, LOC104241111, LOC104221101, LOC104249161, LOC104216447, LOC104240018, LOC104227352, LOC104235673, LOC104228072, LOC104238072, LOC104216860, LOC104210239, LOC104224647, LOC104216737, LOC104228525, LOC104227585, LOC104228859, LOC104222920,
LOC104215629, LOC104240040, LOC104211172, LOC104222075, LOC104214188, LOC104225817, LOC104218601, LOC104215303, LOC104211450, LOC104223052, LOC104225766, LOC104222762, LOC104228733, LOC104232463, LOC104214064, LOC104213378, LOC104222495, LOC104243821, LOC104215381, LOC104214268, LOC104247302, LOC104224512, LOC104241239, LOC104220146, LOC104214163,
LOC104215244, LOC104223840, LOC104231619, LOC104227657, LOC104220751, LOC104223954, LOC104224558, LOC104231214, LOC104246453, LOC104233457, LOC104238262, LOC104221228, LOC104218445, LOC104244105, LOC104236757, LOC104243112, LOC104236119, LOC104233987, LOC104220677, LOC104234461, LOC104217884, LOC104245955, LOC104241044, LOC104231894, LOC104219276,
LOC104219350, LOC104236200, LOC104239849, LOC104220453, LOC104224059, LOC104248776, LOC104217065, LOC104229292, LOC104217022, LOC104226683, LOC104246403, LOC104229171, LOC104234651, LOC104244465, LOC104239435, LOC104219501, LOC104224781, LOC104223677, LOC104221349, LOC104219380, LOC104245097, LOC104230363, LOC104232692, LOC104246961, LOC104244929,
LOC104236946, LOC104217208, LOC104249432, LOC104220208, TRNAS-AGA, LOC104215128, LOC104226085, LOC104244830, LOC104245122, LOC104243051, LOC104224904, LOC104250194, LOC104238832, LOC104230541, LOC104225872, LOC104239683, LOC104249600, LOC104244187, LOC104221261, LOC104242211, LOC104228860, LOC104215737, LOC104240628, LOC104215063, LOC104237747,
LOC104236389, LOC104210810, LOC104211133, LOC104223901, LOC104229974, LOC104239803, LOC104223773, LOC104247402, LOC104239907, LOC104236479, LOC104240799, LOC104229614, LOC104219351, LOC104242301, LOC104246856, LOC104225546, LOC104243550, LOC104241272, LOC104234902, LOC104211568, LOC104218767, LOC104215247, LOC104235997, LOC104245663, LOC104223037,
LOC104247010, LOC104217315, LOC104247387, LOC104243542, LOC104220737, LOC104222941, LOC104226029, LOC104241512, LOC104225008, LOC104246207, LOC104216527, LOC104223072, LOC104231729, LOC104249173, LOC104238116, LOC104227467, LOC104223640, LOC104250040, LOC104228848, LOC104220332, LOC104227166, LOC104243780, LOC104213436, LOC104216072, LOC104248270,
LOC104222217, LOC104230482, LOC104236614, LOC104222900, LOC104242017, LOC104231170, LOC104232418, LOC104215655, LOC104238911, LOC104238900, TRNAT-UGU, LOC104227401, LOC104228526, LOC104235444, LOC104247889, LOC104247888, LOC104220316, LOC104217729, LOC104237733, LOC104223985, LOC104231768, LOC104221481, LOC104244790, LOC104238680, LOC104237821,
LOC104234170, LOC104212466, LOC104233234, LOC104218319, LOC104231843, LOC104210017, LOC104231486, LOC104249489, LOC104250132, LOC104212472, LOC104232445, LOC104227102, LOC104220037, LOC104223505, LOC104237945, LOC104224035, LOC104230257, LOC104213212, LOC104220184, LOC104225688, LOC104213965, LOC104220553, LOC104237468, LOC104237287, LOC104218249
